Organism: Aspergillus vadensis CBS 113365. Proteins placed by automatic annotation (unreviewed entries).

Sub-pathway: XMP from IMP
Step 1 of 1: IMP dehydrogenase (EC 1.1.1.205). Genes: BO88DRAFT_406896 (A0A319B3P1)
  IMP + NAD(+) + H2O = XMP + NADH + H(+) [RHEA:11708]

Pathway: XMP biosynthesis via de novo pathway (purine metabolism) in Aspergillus vadensis CBS 113365.
